Organism: Beta vulgaris
Source: MapMan bin assignment (PLAZA 5.0)

Genes assigned to this bin (2):
- EL10Ac3g06584
- EL10Ac4g09373

MapMan bin: Cell cycle organisation > cell cycle control > regulation > MuvB/DREAM regulatory complexes > component ALY
Identifier: 13.1.2.1.1
Parent bin: Cell cycle organisation > cell cycle control > regulation > MuvB/DREAM regulatory complexes
